Peptidoglycan biosynthesis in unclassified Muribaculaceae (metagenomic species pangenome msp_1984)
Subsystem of Gut microbiome atlas model msp_1984, a genome-scale metabolic model of unclassified Muribaculaceae (metagenomic species pangenome msp_1984). It holds 8 reactions.
The model file names no subsystems; reactions are grouped by the subsystem or pathway that their identifiers have in BiGG, VMH, KEGG or MetaCyc, so a group may be only a fragment of its pathway.

1. UDP-N-acetylmuramoyl-L-alanyl-D-glutamyl-L-lysine:alanyl-D-alanine, EC 6.3.2.10
   ATP + Ala-Ala + UDP-N-acetylmuramoyl-L-alanyl-D-glutamyl-L-lysine -> ADP + Phosphate + H+ + UDP-N-acetylmuramoyl-L-alanyl-D-glutamyl-L-lysyl-D-alanyl-D-alanine  (cytosol)

2. UDP-N-acetylmuramoyl-L-alanyl-D-glutamyl-L-lysine:alanyl-D-alanine, EC 6.3.2.10
   ATP + Ala-Ala + UDP-N-acetylmuramoyl-L-alanyl-gamma-D-glutamyl-L-lysine -> ADP + Phosphate + H+ + UDPMurAc(oyl-L-Ala-D-gamma-Glu-L-Lys-D-Ala-D-Ala)  (cytosol)

3. UDPMurAc(oyl-L-Ala-D-gamma-Glu-L-Lys-D-Ala-D-Ala):undecaprenyl-, EC 2.7.8.13
   Undecaprenylphosphate + UDPMurAc(oyl-L-Ala-D-gamma-Glu-L-Lys-D-Ala-D-Ala) <-> UMP + MurAc(oyl-L-Ala-D-gamma-Glu-L-Lys-D-Ala-D-Ala)-diphospho- undecaprenol  (cytosol)

4. UDPMurAc(oyl-L-Ala-D-gamma-Glu-L-Lys-D-Ala-D-Ala):undecaprenyl-, EC 2.7.8.13
   Undecaprenylphosphate + UDP-N-acetylmuramoyl-L-alanyl-D-glutamyl-6-carboxy-L-lysyl-D-alanyl- D-alanine <-> UMP + Undecaprenyl-diphospho-N-acetylmuramoyl-L-alanyl-D-glutamyl-meso-2-6-diaminopimeloyl-D-alanyl-D-alanine  (cytosol)

5. UDP-N-acetylglucosamine-N-acetylmuramyl-(pentapeptide)pyrophosphoryl-undecaprenol N-acetylglucosamine transferase, EC 2.4.1.227
   UDP-N-acetylglucosamine + Undecaprenyl-diphospho-N-acetylmuramoyl-L-alanyl-D-glutamyl-meso-2-6-diaminopimeloyl-D-alanyl-D-alanine <-> UDP + Undecaprenyl-diphospho-N-acetylmuramoyl--N-acetylglucosamine-L-ala-D-glu-meso-2-6-diaminopimeloyl-D-ala-D-ala  (cytosol)

6. UDP-N-acetylglucosamine-N-acetylmuramyl-(pentapeptide)pyrophosphoryl-undecaprenol N-acetylglucosamine transferase, EC 2.4.1.227
   UDP-N-acetylglucosamine + MurAc(oyl-L-Ala-D-gamma-Glu-L-Lys-D-Ala-D-Ala)-diphospho- undecaprenol <-> UDP + Undecaprenyl-diphospho-N-acetylmuramoyl-(N-acetylglucosamine)-L-alanyl-gamma-D-glutamyl-L-lysyl-D-alanyl-D-alanine  (cytosol)

7. Undecaprenyl-diphospho-N-acetylmuramoyl-(N-acetylglucosamine)-, EC 6.3.1.2
   ATP + NH3 + Undecaprenyl-diphospho-N-acetylmuramoyl-(N-acetylglucosamine)-L-alanyl-gamma-D-glutamyl-L-lysyl-D-alanyl-D-alanine -> ADP + Phosphate + H+ + Undecaprenyl-diphospho-N-acetylmuramoyl-(N-acetylglucosamine)-L-alanyl-D-isoglutaminyl-L-lysyl-D-alanyl-D-alanine  (cytosol)

8. Undecaprenyl-diphosphate phosphohydrolase, EC 3.6.1.27
   H2O + Bactoprenyl diphosphate -> Phosphate + H+ + Undecaprenylphosphate  (cytosol)